A KEGG organism pathway
Organism: Thioclava electrotropha (Prokaryotes > Bacteria > Alphaproteobacteria > Thioclava)
Projected from a reference pathway through KEGG orthologs, so not all of it need apply to this organism.

[Reaction sequence 1]
1) 3-Phospho-D-glycerate => 3-Phosphonooxypyruvate. 3-Phospho-D-glycerate + NAD+ <=> 3-Phosphonooxypyruvate + NADH + H+ (R01513, EC 1.1.1.95). Catalysed by D-3-phosphoglycerate dehydrogenase / 2-oxoglutarate reductase: AKL02_000930.
2) 3-Phosphonooxypyruvate => O-Phospho-L-serine. O-Phospho-L-serine + 2-Oxoglutarate <=> 3-Phosphonooxypyruvate + L-Glutamate (R04173, EC 2.6.1.52). Catalysed by phosphoserine aminotransferase: AKL02_000935.
3) O-Phospho-L-serine => L-Serine. O-Phospho-L-serine + H2O <=> L-Serine + Orthophosphate (R00582, EC 3.1.3.3). Catalysed by phosphoserine phosphatase: serB (AKL02_000940).

[Reaction sequence 2 (genes listed for only part of it)]
1) Glycine => L-Serine. 5,10-Methylenetetrahydrofolate + Glycine + H2O <=> Tetrahydrofolate + L-Serine (R00945, EC 2.1.2.1). Catalysed by glycine hydroxymethyltransferase: AKL02_017155.
2) L-Serine => Hydroxypyruvate. L-Serine + Glyoxylate <=> Hydroxypyruvate + Glycine (R00588, EC 2.6.1.45). Catalysed by alanine-glyoxylate transaminase / serine-glyoxylate transaminase / serine-pyruvate transaminase: AKL02_017520.
3) Hydroxypyruvate => D-Glycerate. Reaction R01388. No gene is listed for this step.
4) D-Glycerate => 2-Phospho-D-glycerate. D-Glycerate + ATP <=> 2-Phospho-D-glycerate + ADP (R08572, EC 2.7.1.165). Catalysed by glycerate 2-kinase: AKL02_013795.
5) 2-Phospho-D-glycerate <=> Phosphoenolpyruvate. 2-Phospho-D-glycerate <=> Phosphoenolpyruvate + H2O (R00658, EC 4.2.1.11). Catalysed by enolase 1/2/3: eno (AKL02_009300).
6) Phosphoenolpyruvate => Oxaloacetate. Reaction R00345. No gene is listed for this step.
7) Oxaloacetate => (S)-Malate. (S)-Malate + NAD+ <=> Oxaloacetate + NADH + H+ (R00342, EC 1.1.1.37). Catalysed by malate dehydrogenase: AKL02_002845, mdh (AKL02_005510).
8) (S)-Malate => L-Malyl-CoA. Reaction R01256. No gene is listed for this step.
9) L-Malyl-CoA => Glyoxylate. L-Malyl-CoA <=> Acetyl-CoA + Glyoxylate (R00473, EC 4.1.3.24). Catalysed by malyl-CoA/(S)-citramalyl-CoA lyase: AKL02_016915.
10) Glyoxylate => Glycine. Reaction R00588 (AKL02_017520), as in step 2 of reaction sequence 2.

[Reaction sequence 3 (genes listed for only part of it)]
1) Formaldehyde => Glycerone. Reaction R01440. No gene is listed for this step.
2) Glycerone => Glycerone phosphate. Reaction R01011. No gene is listed for this step.
3) Glycerone phosphate <=> D-Fructose 1,6-bisphosphate. D-Fructose 1,6-bisphosphate <=> Glycerone phosphate + D-Glyceraldehyde 3-phosphate (R01068, EC 4.1.2.13). Catalysed by fructose-bisphosphate aldolase, class I: AKL02_011545; fructose-bisphosphate aldolase, class II: AKL02_010370, AKL02_018090.
4) D-Fructose 1,6-bisphosphate => D-Fructose 6-phosphate. D-Fructose 1,6-bisphosphate + H2O <=> D-Fructose 6-phosphate + Orthophosphate (R00762, EC 3.1.3.11). Catalysed by fructose-1,6-bisphosphatase I: AKL02_010350, AKL02_018095; fructose-1,6-bisphosphatase II / sedoheptulose-1,7-bisphosphatase: glpX (AKL02_005845).

[Further reactions]
- Acetate <=> Acetyl phosphate. ATP + Acetate <=> ADP + Acetyl phosphate (R00315, EC 2.7.2.1). Catalysed by acetate kinase: AKL02_013165.
- Acetate <=> Acetyl-CoA. ATP + Acetate + CoA <=> AMP + Diphosphate + Acetyl-CoA (R00235, EC 6.2.1.1). Catalysed by acetyl-CoA synthetase: acsA (AKL02_004555), AKL02_011465, acs (AKL02_016510).
- (2R)-3-Sulfolactate => 3-Sulfopyruvate. (2R)-3-Sulfolactate + NAD+ <=> 3-Sulfopyruvate + NADH + H+ (R07136, EC 1.1.1.37). Catalysed by malate dehydrogenase: AKL02_002845, mdh.
- Trimethylamine => 2-(Methylthio)ethanesulfonate. Trimethylamine + Coenzyme M <=> 2-(Methylthio)ethanesulfonate + Dimethylamine (R09124, EC 2.1.1.250). Catalysed by trimethylamine---corrinoid protein Co-methyltransferase: AKL02_009940.
- D-Fructose 6-phosphate => D-Fructose 1,6-bisphosphate. ATP + D-Fructose 6-phosphate <=> ADP + D-Fructose 1,6-bisphosphate (R00756, EC 2.7.1.11). Catalysed by 6-phosphofructokinase 2: AKL02_005800.
- L-Serine => 5,10-Methylenetetrahydromethanopterin. L-Serine + 5,6,7,8-Tetrahydromethanopterin <=> 5,10-Methylenetetrahydromethanopterin + Glycine + H2O (R09099, EC 2.1.2.1). Catalysed by glycine hydroxymethyltransferase: AKL02_017155.
- 2-Phospho-D-glycerate <=> 3-Phospho-D-glycerate (R01518, EC 5.4.2.12). Catalysed by 2,3-bisphosphoglycerate-independent phosphoglycerate mutase: AKL02_020325.
- Formate => CO2. Formate + NAD+ <=> H+ + CO2 + NADH (R00519, EC 1.17.1.9). Catalysed by formate dehydrogenase major subunit: fdhF (AKL02_017270); formate dehydrogenase iron-sulfur subunit: AKL02_017275; formate dehydrogenase subunit delta: AKL02_017260; formate dehydrogenase subunit gamma: AKL02_017280.
- Pyruvate => Phosphoenolpyruvate. ATP + Pyruvate + H2O <=> AMP + Phosphoenolpyruvate + Orthophosphate (R00199, EC 2.7.9.2). Catalysed by pyruvate, water dikinase: ppsA (AKL02_008655).
- Coenzyme F420 => Reduced coenzyme F420. Coenzyme F420 + Hydrogen <=> Reduced coenzyme F420 (R03025, EC 1.12.98.1). Catalysed by coenzyme F420 hydrogenase subunit beta: AKL02_013570.
- S-(Hydroxymethyl)glutathione => S-Formylglutathione. S-(Hydroxymethyl)glutathione + NAD+ <=> S-Formylglutathione + NADH + H+ (R06983, EC 1.1.1.284). Catalysed by S-(hydroxymethyl)glutathione dehydrogenase / alcohol dehydrogenase: AKL02_013980.
- S-Formylglutathione => Formate. S-Formylglutathione + H2O <=> Formate + Glutathione (R00527, EC 3.1.2.12). Catalysed by S-formylglutathione hydrolase: fghA (AKL02_000845).

Name of this pathway: Methane metabolism - Thioclava electrotropha
KEGG pathway tec00680
Class: Metabolism > Energy metabolism

[Modules complete in this genome]
- Serine biosynthesis, glycerate-3P => serine (M00020)
